Organism: Ostreococcus lucimarinus
Source: MapMan bin assignment (Mercator4 X4, Ensembl Plants 39)

Genes assigned to this bin (1):
- OSTLU_32074 (hypothetical protein)

MapMan bin: Lipid metabolism > lipid degradation > phospholipase activities > phospholipase A2 activities > pPLA2-I-type phospholipase A2
Identifier: 5.7.2.2.2
Parent bin: Lipid metabolism > lipid degradation > phospholipase activities > phospholipase A2 activities
